Organism: Petunia inflata
Source: PlantRegMap
Method: promoter scan with the factor's binding motif, no further support

Genes with the motif in their promoter (592):
Peinf101Scf00160g16001, Peinf101Scf00442g06066, Peinf101Scf00936g04013, Peinf101Scf04048g00001, Peinf101Scf02223g00019, Peinf101Scf00497g03003, Peinf101Scf16531g00001, Peinf101Scf01985g03018, Peinf101Scf00019g25010, Peinf101Scf00981g01038, Peinf101Scf06086g00032, Peinf101Scf00857g02027, Peinf101Ctg12767367g00002, Peinf101Scf01452g16030, Peinf101Scf00475g02002, Peinf101Scf01380g04029, Peinf101Scf00962g23038, Peinf101Scf03074g00068, Peinf101Scf02756g00030, Peinf101Scf00267g21025, Peinf101Scf01270g02002, Peinf101Scf00771g07001, Peinf101Scf02339g01035, Peinf101Scf00500g12016, Peinf101Scf01217g00017,
Peinf101Scf01659g00023, Peinf101Scf02015g00023, Peinf101Scf03740t00010, Peinf101Scf00835g07014, Peinf101Scf02470g00018, Peinf101Scf00579g00016, Peinf101Scf00394g09010, Peinf101Scf01164g06015, Peinf101Scf00475g00011, Peinf101Scf00183g01010, Peinf101Scf04149g00001, Peinf101Scf01438g00007, Peinf101Scf01556g08012, Peinf101Scf00679g07005, Peinf101Scf02382g02031, Peinf101Scf00294g00011, Peinf101Scf00537g15010, Peinf101Scf00234g10010, Peinf101Scf00192g10048, Peinf101Scf01306g01029, Peinf101Scf00049g11030, Peinf101Scf07916g00002, Peinf101Scf00791g05007, Peinf101Scf00428g00016, Peinf101Scf04311g00026,
Peinf101Scf00791g02028, Peinf101Scf01192g09053, Peinf101Scf00019g17030, Peinf101Scf00737t03001, Peinf101Scf00037g09002, Peinf101Scf00284g04028, Peinf101Scf00558g10018, Peinf101Scf00540g05014, Peinf101Scf00487g03004, Peinf101Scf00746g08004, Peinf101Scf04218g02028, Peinf101Scf03954g00016, Peinf101Ctg12605221g00001, Peinf101Scf00962g26063, Peinf101Scf03060g00024, Peinf101Scf00961g08042, Peinf101Scf00571g25009, Peinf101Scf01556g03030, Peinf101Scf00625g01013, Peinf101Scf03171g00007, Peinf101Scf01203g09013, Peinf101Scf00865g00001, Peinf101Scf00571g28004, Peinf101Scf07239g00024, Peinf101Scf02138g01003,
Peinf101Scf01149g06010, Peinf101Scf00300g09001, Peinf101Scf00500g11022, Peinf101Ctg13487226g00004, Peinf101Scf02602g02034, Peinf101Scf00598g00043, Peinf101Scf01786g04004, Peinf101Scf01574g02001, Peinf101Scf00236g18012, Peinf101Scf03550g00012, Peinf101Scf01318g01004, Peinf101Scf00618g04004, Peinf101Scf02217g00010, Peinf101Scf00889g14045, Peinf101Scf01605g04010, Peinf101Scf03954g00001, Peinf101Scf02593g01047, Peinf101Scf03794g00020, Peinf101Scf01836g05026, Peinf101Scf00323g00007, Peinf101Scf00546g02004, Peinf101Scf00175g01039, Peinf101Scf00556g00005, Peinf101Scf00523g02040, Peinf101Scf01878g05023,
Peinf101Scf00528g02006, Peinf101Scf02199g00009, Peinf101Scf00471g07015, Peinf101Scf00055g02007, Peinf101Scf03125g00009, Peinf101Scf01914g00003, Peinf101Scf02266g01028, Peinf101Scf00805g01027, Peinf101Scf00719g03002, Peinf101Scf03069g02003, Peinf101Scf01580g06030, Peinf101Scf00195g04005, Peinf101Scf01740g00004, Peinf101Scf00925g19005, Peinf101Scf03526g01023, Peinf101Scf00022g03020, Peinf101Scf00586g00015, Peinf101Scf00576g02014, Peinf101Scf02585g00011, Peinf101Scf01317g10024, Peinf101Scf00750g06044, Peinf101Scf00618g07002, Peinf101Scf01468g06001, Peinf101Scf00978g03015, Peinf101Scf00824g07047,
Peinf101Scf00160g07007, Peinf101Scf03823g00003, Peinf101Scf00107g00019, Peinf101Scf00060g01011, Peinf101Scf00301g02005, Peinf101Scf02035g00038, Peinf101Scf03171g01035, Peinf101Scf00131t11001, Peinf101Scf02043g00014, Peinf101Scf02467g00012, Peinf101Scf00357g08012, Peinf101Scf01047g06008, Peinf101Scf00665g19001, Peinf101Scf01537g01004, Peinf101Scf00443g14010, Peinf101Scf01247g00012, Peinf101Scf00227g01012, Peinf101Ctg12605525g00001, Peinf101Scf00521g07003, Peinf101Scf00647g01008, Peinf101Scf00256g05002, Peinf101Scf00554g05017, Peinf101Scf01836g08025, Peinf101Scf00923g01007, Peinf101Scf00484g00012,
Peinf101Scf00567g02053, Peinf101Scf01974g00010, Peinf101Scf00457g06017, Peinf101Scf01482g08020, Peinf101Scf01392g02014, Peinf101Scf03171g04043, Peinf101Scf00387g01010, Peinf101Scf00426g04012, Peinf101Scf01565g02019, Peinf101Scf01221g00015, Peinf101Scf01005g03020, Peinf101Scf00872g05014, Peinf101Scf00876g06026, Peinf101Scf00930g15008, Peinf101Scf02206g05006, Peinf101Scf01889g02030, Peinf101Scf00906g04002, Peinf101Scf00584g00002, Peinf101Scf01341g01041, Peinf101Scf00190g01009, Peinf101Scf02312g01032, Peinf101Scf00665g17025, Peinf101Scf01734g05024, Peinf101Scf00138g01012, Peinf101Scf01175g05034,
Peinf101Scf02770g01013, Peinf101Scf00977g00010, Peinf101Scf00039g23006, Peinf101Scf04403g03056, Peinf101Scf05774g00011, Peinf101Scf01550g01015, Peinf101Scf00146g18044, Peinf101Scf00526g06017, Peinf101Scf00887g01022, Peinf101Scf00889g12010, Peinf101Scf01533g04042, Peinf101Scf05215g00003, Peinf101Scf00146g01007, Peinf101Scf00540g04024, Peinf101Scf00229g18002, Peinf101Scf01889g16028, Peinf101Scf00852g00010, Peinf101Scf01416g02026, Peinf101Scf01175g06020, Peinf101Scf04890g00020, Peinf101Scf00221g11017, Peinf101Scf00032g23003, Peinf101Scf00434g05005, Peinf101Scf02687g00039, Peinf101Ctg13766324g00005,
Peinf101Scf00030g02009, Peinf101Scf01734g06053, Peinf101Scf00049g10004, Peinf101Scf00484g01004, Peinf101Scf00373g12022, Peinf101Scf00077g07006, Peinf101Ctg13029899t00001, Peinf101Scf00962g07044, Peinf101Scf00254g00014, Peinf101Scf01836g10019, Peinf101Scf00049t06001, Peinf101Scf00085g21007, Peinf101Scf00438g00002, Peinf101Scf00047g04025, Peinf101Scf03382g00056, Peinf101Scf00114g07011, Peinf101Scf00650g25034, Peinf101Scf00152g14002, Peinf101Scf02037g03005, Peinf101Scf02898g01023, Peinf101Scf00035t06006, Peinf101Scf01438g00015, Peinf101Scf02093g04016, Peinf101Scf05154g00010, Peinf101Scf00152g00014,
Peinf101Scf01097g03013, Peinf101Scf00244g19004, Peinf101Scf01889g10037, Peinf101Scf01329g09016, Peinf101Scf00208g01014, Peinf101Scf01271g07028, Peinf101Scf02318g11062, Peinf101Scf06832g00002, Peinf101Scf01234g07002, Peinf101Scf00287g10023, Peinf101Scf02272g00044, Peinf101Scf02339g07017, Peinf101Scf00167g04015, Peinf101Scf00762g10008, Peinf101Scf04090g00024, Peinf101Ctg13584446g00001, Peinf101Scf00125g05004, Peinf101Scf00300g01003, Peinf101Scf00495g06009, Peinf101Scf05209g00003, Peinf101Scf00049g16056, Peinf101Scf00123g02003, Peinf101Scf00604g05015, Peinf101Scf01145g07001, Peinf101Scf00001g00023,
Peinf101Scf00152g12005, Peinf101Scf01044g03033, Peinf101Scf01208g01018, Peinf101Scf00302g02011, Peinf101Scf01568g04009, Peinf101Scf01051g00002, Peinf101Scf00925g08015, Peinf101Scf01005g01017, Peinf101Scf00415g08005, Peinf101Scf01242g05007, Peinf101Scf01180g06010, Peinf101Scf00846g00024, Peinf101Scf01981g00024, Peinf101Scf01294g07058, Peinf101Scf00191g21001, Peinf101Scf00347g13023, Peinf101Scf02382g02007, Peinf101Scf00287g04016, Peinf101Scf00055g07003, Peinf101Scf00879g00010, Peinf101Scf01168g00017, Peinf101Scf03069g02007, Peinf101Scf00199g01006, Peinf101Scf09200g00011, Peinf101Scf00056g14002,
Peinf101Scf01633g10032, Peinf101Scf00373g09022, Peinf101Scf00185g04019, Peinf101Scf01044g04060, Peinf101Scf00594g01025, Peinf101Scf01163g03015, Peinf101Scf02082g00027, Peinf101Scf00736g23016, Peinf101Scf01310g00017, Peinf101Scf03221g00021, Peinf101Scf00766g10030, Peinf101Scf00015g00001, Peinf101Scf01862g04044, Peinf101Scf00204g04003, Peinf101Scf01947g01057, Peinf101Scf00434g06025, Peinf101Scf01168g01018, Peinf101Scf02028g00006, Peinf101Scf00049g16020, Peinf101Scf05410g01046, Peinf101Ctg12843569g00001, Peinf101Scf00133g02003, Peinf101Scf00439g01018, Peinf101Scf00393g05006, Peinf101Scf00789g00016,
Peinf101Scf00297g02013, Peinf101Scf04888g00012, Peinf101Scf00146g11024, Peinf101Scf00125g05013, Peinf101Scf00938g00005, Peinf101Scf06199g00016, Peinf101Scf00166g03007, Peinf101Scf02089g00005, Peinf101Scf00140g04004, Peinf101Scf04736g01017, Peinf101Scf02591g00040, Peinf101Scf01734g05028, Peinf101Scf01161g00012, Peinf101Scf00140g06006, Peinf101Scf01139g04001, Peinf101Scf01192g08027, Peinf101Scf00682g01068, Peinf101Scf00879g01007, Peinf101Scf00381g15027, Peinf101Scf00145g05003, Peinf101Scf00123g14012, Peinf101Scf00295g00002, Peinf101Scf00118g01012, Peinf101Scf01892g00007, Peinf101Scf00445g05015,
Peinf101Scf05363g00004, Peinf101Scf00889g09019, Peinf101Scf00641t01001, Peinf101Scf00490g04001, Peinf101Scf01234g09040, Peinf101Scf03808g00001, Peinf101Scf06610g00026, Peinf101Scf00129g02016, Peinf101Scf12583g00007, Peinf101Scf01164g02008, Peinf101Scf01452g15020, Peinf101Scf00782g17040, Peinf101Scf01055g06005, Peinf101Scf00439g02016, Peinf101Scf01178g04007, Peinf101Scf01190g00011, Peinf101Scf00506g10019, Peinf101Scf01255g01006, Peinf101Scf00809g02028, Peinf101Scf00487g12003, Peinf101Scf00553g00017, Peinf101Scf00041g15006, Peinf101Scf00022g02026, Peinf101Scf01317g10002, Peinf101Scf00203g05005,
Peinf101Scf00453g00013, Peinf101Scf00287g10021, Peinf101Scf00231g00009, Peinf101Scf00284g02022, Peinf101Scf00447g04018, Peinf101Scf00906g05006, Peinf101Scf00439g01012, Peinf101Scf05193g00014, Peinf101Scf00359g06035, Peinf101Scf00625g09014, Peinf101Scf00218g00010, Peinf101Scf00793g01002, Peinf101Scf00197g16020, Peinf101Scf00963t00001, Peinf101Scf00086g06007, Peinf101Scf02632g00002, Peinf101Scf00675g05010, Peinf101Scf00970g04001, Peinf101Ctg13370404g00001, Peinf101Scf00816g03022, Peinf101Scf00476g19030, Peinf101Scf01329g05003, Peinf101Scf10361g00009, Peinf101Scf07386g00014, Peinf101Scf05305g00002,
Peinf101Scf04366g00009, Peinf101Scf00699g01018, Peinf101Scf00820g01015, Peinf101Scf01203g07004, Peinf101Scf00159g08021, Peinf101Scf01934g00008, Peinf101Scf02242g01004, Peinf101Scf20573g00006, Peinf101Scf00035t07001, Peinf101Scf03747g01028, Peinf101Scf01836g10006, Peinf101Scf04116g00008, Peinf101Scf01401g00008, Peinf101Scf00047g03004, Peinf101Scf03069g02004, Peinf101Scf01481g00005, Peinf101Scf00856g01008, Peinf101Scf00091g24002, Peinf101Scf01192g05007, Peinf101Scf00137g08009, Peinf101Scf00847g00003, Peinf101Scf00590g16026, Peinf101Scf01626g00008, Peinf101Scf00766g00009, Peinf101Scf06810g00017,
Peinf101Scf04019g00006, Peinf101Scf00168t10002, Peinf101Scf00019g25048, Peinf101Scf00394g00002, Peinf101Scf00914g06033, Peinf101Scf00482g07020, Peinf101Scf00606g10026, Peinf101Scf00408g00024, Peinf101Scf00889g13027, Peinf101Scf00129g01021, Peinf101Scf00500g11017, Peinf101Scf00500g13019, Peinf101Scf00506g18001, Peinf101Scf02312g04064, Peinf101Scf00447g04020, Peinf101Scf00526g04016, Peinf101Scf01192t09001, Peinf101Scf00930g07010, Peinf101Scf10332g00003, Peinf101Scf03301g00021, Peinf101Scf04403g01014, Peinf101Scf01633g07001, Peinf101Scf02602g02043, Peinf101Ctg13561274g00002, Peinf101Scf02326g03021,
Peinf101Scf03382g00048, Peinf101Scf00782g13002, Peinf101Scf01329t04001, Peinf101Scf00578g01011, Peinf101Scf01174g04004, Peinf101Scf00038g16005, Peinf101Scf00362g06001, Peinf101Scf00394g01001, Peinf101Scf00284g02003, Peinf101Scf01482g04039, Peinf101Scf00276g06014, Peinf101Scf01302g01013, Peinf101Scf00146g12034, Peinf101Scf00545g02010, Peinf101Scf01202g02003, Peinf101Scf01889g14023, Peinf101Scf02382g06021, Peinf101Scf01533g01034, Peinf101Scf02317g00060, Peinf101Ctg13479102g00001, Peinf101Scf00384g07035, Peinf101Scf00524g00005, Peinf101Scf02115g00029, Peinf101Scf00967g13007, Peinf101Scf10604g00010,
Peinf101Scf01248g03005, Peinf101Scf01938g02008, Peinf101Scf00879g14004, Peinf101Scf00413g01023, Peinf101Scf02160g04002, Peinf101Scf01632g00004, Peinf101Scf04011g00001, Peinf101Scf01178g00009, Peinf101Scf02502g04040, Peinf101Scf04211g00004, Peinf101Scf07445g00005, Peinf101Scf02757g00029, Peinf101Ctg13818815g00003, Peinf101Scf00224g07002, Peinf101Scf00056g01005, Peinf101Scf03744g00005, Peinf101Scf00284g01019, Peinf101Scf03861g00016, Peinf101Scf01151g00015, Peinf101Scf00813g01024, Peinf101Scf00665g10024, Peinf101Ctg13057409g00001, Peinf101Scf00664g13021, Peinf101Scf00217g06022, Peinf101Scf01171g01002,
Peinf101Scf01631g00025, Peinf101Scf00415g14016, Peinf101Scf01016g06009, Peinf101Scf00318g03004, Peinf101Scf00019g06018, Peinf101Scf00476g05009, Peinf101Scf01326t07003, Peinf101Scf01836g10028, Peinf101Scf00141g02012, Peinf101Scf00173g01003, Peinf101Scf00655g10007, Peinf101Scf01553g00012, Peinf101Scf00713g11020, Peinf101Scf01097g02016, Peinf101Scf02501g02013, Peinf101Scf01401g01043, Peinf101Scf00645g05019, Peinf101Scf06809g00013, Peinf101Scf00214g03023, Peinf101Scf00256g01013, Peinf101Scf05146g00012, Peinf101Scf00073g05002, Peinf101Scf00317t02001, Peinf101Scf01575g00012, Peinf101Scf01047g08006,
Peinf101Scf00091g27006, Peinf101Scf00504g15019, Peinf101Scf01061g04009, Peinf101Scf00439g09026, Peinf101Scf00898g05055, Peinf101Scf00931g05046, Peinf101Scf02099g01006, Peinf101Scf07589g00001, Peinf101Scf00434g11042, Peinf101Scf01179g00009, Peinf101Scf00336g08023, Peinf101Scf01134g06001, Peinf101Scf17728g00003, Peinf101Scf00500g10031, Peinf101Scf07361g00020, Peinf101Scf05587g00004, Peinf101Scf01164g00005, Peinf101Scf02720g00019, Peinf101Scf00013g10003, Peinf101Scf10409g00008, Peinf101Scf05033g00001, Peinf101Scf00665g08031, Peinf101Scf01503g01021, Peinf101Scf00468g02023, Peinf101Scf01503g01022,
Peinf101Scf00471g18036, Peinf101Scf00962g23018, Peinf101Scf00140g33011, Peinf101Scf00962g16030, Peinf101Scf00652g03017, Peinf101Scf18306g00007, Peinf101Scf00128g00015, Peinf101Scf00001g08017, Peinf101Scf00529g02007, Peinf101Scf01957g00011, Peinf101Scf01272g01010, Peinf101Scf01633g04033, Peinf101Scf02621g01041, Peinf101Scf02918g00019, Peinf101Scf00835g10023, Peinf101Scf01605g05009, Peinf101Scf01822g03004, Peinf101Scf01151g00021, Peinf101Scf09386g00003, Peinf101Scf00244g00019, Peinf101Scf00080g01002, Peinf101Scf02661g01011, Peinf101Scf02075g00009, Peinf101Scf00559g12002, Peinf101Scf00251g13017,
Peinf101Scf00969g00008, Peinf101Scf01254g07002, Peinf101Scf00055g19018, Peinf101Scf00001g28004, Peinf101Ctg13777724g00004, Peinf101Scf00482g04002, Peinf101Scf00439g02012, Peinf101Scf00339g06026, Peinf101Ctg13560274g00001, Peinf101Scf00149g05037, Peinf101Scf00694g01001, Peinf101Scf00878g04014, Peinf101Scf01027g00002, Peinf101Scf00857g00010, Peinf101Scf01327g00003, Peinf101Scf00148g00021, Peinf101Scf01226g01048, Peinf101Scf03852g00008, Peinf101Scf01462g01021, Peinf101Scf04369g00015, Peinf101Scf00071g22008, Peinf101Scf00926g00009, Peinf101Scf00149g00001, Peinf101Scf03005g01001, Peinf101Scf00056g11020,
Peinf101Scf01180g02001, Peinf101Scf00588g00015, Peinf101Scf01192g05052, Peinf101Scf00926g03010, Peinf101Scf00782g05024, Peinf101Scf00984g04026, Peinf101Ctg13270966g00001, Peinf101Scf00694g06019, Peinf101Scf01452g07018, Peinf101Scf02312g03020, Peinf101Scf00070g01002, Peinf101Scf00437g08009, Peinf101Scf00957g01004, Peinf101Scf01123g00001, Peinf101Scf00168t10001, Peinf101Scf00160g12009, Peinf101Scf01836g10001

Regulon: Peinf101Scf00571g28006 targets
